MapMan bin: Carbohydrate metabolism > oxidative pentose phosphate pathway > oxidative phase > 6-phosphogluconate dehydrogenase
Species: Utricularia gibba
Database: MapMan bin assignment (PLAZA 5.0)
Identifier: 3.9.1.3
Parent bin: Carbohydrate metabolism > oxidative pentose phosphate pathway > oxidative phase

Genes assigned to this bin (2):
- unitig_88.g27632
- unitig_748.g8607
